MapMan bin: Protein biosynthesis > ribosome biogenesis > large ribosomal subunit (LSU) > LSU processome > pre-60S ribosomal subunit nuclear assembly > assembly factor (NLE)
Species: Acer truncatum
Database: MapMan bin assignment (PLAZA 5.0)
Identifier: 17.1.2.2.1.12
Parent bin: Protein biosynthesis > ribosome biogenesis > large ribosomal subunit (LSU) > LSU processome > pre-60S ribosomal subunit nuclear assembly

Genes assigned to this bin (1):
- Atru.chr11.2590
